2-deoxy-D-ribose 1-phosphate degradation in Niastella populi

Class: Carbohydrate degradation. Proteins placed by automatic annotation (unreviewed entries).

Sub-pathway: D-glyceraldehyde 3-phosphate and acetaldehyde from 2-deoxy-alpha-D-ribose 1-phosphate
Step 2 of 2: deoxyribose-phosphate aldolase (EC 4.1.2.4). Genes: deoC (A4R26_13235, A0A1V9G7V1)
  2-deoxy-D-ribose 5-phosphate = D-glyceraldehyde 3-phosphate + acetaldehyde [RHEA:12821]
